A KEGG organism pathway
Organism: Limnohabitans sp. 63ED37-2 (Prokaryotes > Bacteria > Betaproteobacteria > Limnohabitans)
The steps and any description are KEGG's general ones. This genome's genes are matched to them by orthology.

## Genes
* hfq (L63ED372_01259): RNA-binding protein Hfq [K03666]
* trpE (L63ED372_03102): Anthranilate synthase component 1 [K01657; EC 4.1.3.27]
* trpG (L63ED372_03103): Anthranilate synthase component 2 [K01658; EC 4.1.3.27]
* aroG (L63ED372_02489): Phospho-2-dehydro-3-deoxyheptonate aldolase, Phe-sensitive [K01626; EC 2.5.1.54]
* kdpE (L63ED372_00738): KDP operon transcriptional regulatory protein KdpE [K07667]
* L63ED372_00005: hypothetical protein [K01999]
* braC_1 (L63ED372_00591): Leucine-, isoleucine-, valine-, threonine-, and alanine-binding protein precursor [K01999]
* L63ED372_00781: hypothetical protein [K01999]
* braC_2 (L63ED372_01113): Leucine-, isoleucine-, valine-, threonine-, and alanine-binding protein precursor [K01999]
* braC_3 (L63ED372_01340): Leucine-, isoleucine-, valine-, threonine-, and alanine-binding protein precursor [K01999]
* braC_4 (L63ED372_01395): Leucine-, isoleucine-, valine-, threonine-, and alanine-binding protein precursor [K01999]
* L63ED372_01468: hypothetical protein [K01999]
* braC_5 (L63ED372_01717): Leucine-, isoleucine-, valine-, threonine-, and alanine-binding protein precursor [K01999]
* L63ED372_01793: hypothetical protein [K01999]
* braC_6 (L63ED372_02467): Leucine-, isoleucine-, valine-, threonine-, and alanine-binding protein precursor [K01999]
* L63ED372_02691: hypothetical protein [K01999]
* livH_1 (L63ED372_00003): High-affinity branched-chain amino acid transport system permease protein LivH [K01997]
* livH_3 (L63ED372_00586): High-affinity branched-chain amino acid transport system permease protein LivH [K01997]
* livH_4 (L63ED372_00782): High-affinity branched-chain amino acid transport system permease protein LivH [K01997]
* livH_5 (L63ED372_01076): High-affinity branched-chain amino acid transport system permease protein LivH [K01997]
* livH_6 (L63ED372_01394): High-affinity branched-chain amino acid transport system permease protein LivH [K01997]
* livH_7 (L63ED372_01465): High-affinity branched-chain amino acid transport system permease protein LivH [K01997]
* livH_8 (L63ED372_01794): High-affinity branched-chain amino acid transport system permease protein LivH [K01997]
* livH_9 (L63ED372_02375): High-affinity branched-chain amino acid transport system permease protein LivH [K01997]
* livH_10 (L63ED372_02466): High-affinity branched-chain amino acid transport system permease protein LivH [K01997]
* livH_11 (L63ED372_02690): High-affinity branched-chain amino acid transport system permease protein LivH [K01997]
* L63ED372_00004: leucine/isoleucine/valine transporter permease subunit [K01998]
* L63ED372_00587: leucine/isoleucine/valine transporter permease subunit [K01998]
* L63ED372_00783: leucine/isoleucine/valine transporter permease subunit [K01998]
* L63ED372_01393: leucine/isoleucine/valine transporter permease subunit [K01998]
* L63ED372_01464: leucine/isoleucine/valine transporter permease subunit [K01998]
* L63ED372_01795: leucine/isoleucine/valine transporter permease subunit [K01998]
* L63ED372_02374: leucine/isoleucine/valine transporter permease subunit [K01998]
* rbsC_2 (L63ED372_02465): Ribose transport system permease protein RbsC [K01998]
* L63ED372_02689: leucine/isoleucine/valine transporter permease subunit [K01998]
* cysA_1 (L63ED372_00002): Sulfate/thiosulfate import ATP-binding protein CysA [K01995]
* lptB_3 (L63ED372_00588): Lipopolysaccharide export system ATP-binding protein LptB [K01995]
* lptB_4 (L63ED372_00784): Lipopolysaccharide export system ATP-binding protein LptB [K01995]
* lptB_5 (L63ED372_01392): Lipopolysaccharide export system ATP-binding protein LptB [K01995]
* artM (L63ED372_01467): Arginine transport ATP-binding protein ArtM [K01995]
* livF_8 (L63ED372_01796): High-affinity branched-chain amino acid transport ATP-binding protein LivF [K01995]
* lptB_6 (L63ED372_02373): Lipopolysaccharide export system ATP-binding protein LptB [K01995]
* lptB_7 (L63ED372_02464): Lipopolysaccharide export system ATP-binding protein LptB [K01995]
* drrA_1 (L63ED372_02693): Daunorubicin/doxorubicin resistance ATP-binding protein DrrA [K01995]
* livF_1 (L63ED372_00006): High-affinity branched-chain amino acid transport ATP-binding protein LivF [K01996]
* livF_3 (L63ED372_00589): High-affinity branched-chain amino acid transport ATP-binding protein LivF [K01996]
* livF_4 (L63ED372_00785): High-affinity branched-chain amino acid transport ATP-binding protein LivF [K01996]
* livF_5 (L63ED372_01078): High-affinity branched-chain amino acid transport ATP-binding protein LivF [K01996]
* livF_6 (L63ED372_01391): High-affinity branched-chain amino acid transport ATP-binding protein LivF [K01996]
* livF_7 (L63ED372_01466): High-affinity branched-chain amino acid transport ATP-binding protein LivF [K01996]
* livF_9 (L63ED372_01797): High-affinity branched-chain amino acid transport ATP-binding protein LivF [K01996]
* livF_10 (L63ED372_02372): High-affinity branched-chain amino acid transport ATP-binding protein LivF [K01996]
* livF_11 (L63ED372_02463): High-affinity branched-chain amino acid transport ATP-binding protein LivF [K01996]
* livF_12 (L63ED372_02692): High-affinity branched-chain amino acid transport ATP-binding protein LivF [K01996]
* L63ED372_02185: FG-GAP repeat protein [K20276]
* L63ED372_00001: Long-chain-fatty-acid--CoA ligase FadD15 [K01897; EC 6.2.1.3]
* fadD_1 (L63ED372_00452): Long-chain-fatty-acid--CoA ligase [K01897; EC 6.2.1.3]
* L63ED372_00590: Long-chain-fatty-acid--CoA ligase FadD15 [K01897; EC 6.2.1.3]
* fadD_2 (L63ED372_02281): Long-chain-fatty-acid--CoA ligase [K01897; EC 6.2.1.3]
* fadD_3 (L63ED372_03155): Long-chain-fatty-acid--CoA ligase [K01897; EC 6.2.1.3]
* ntcA (L63ED372_01670): Global nitrogen regulator [K10914]
* L63ED372_01754: Cyclic nucleotide-gated potassium channel [K10914]
* L63ED372_03235: DNA-binding transcriptional dual regulator Crp [K10914]
* ribD (L63ED372_01650): Riboflavin biosynthesis protein RibD [K11752; EC 3.5.4.26, 1.1.1.193]
* gsiB_1 (L63ED372_00090): Glutathione-binding protein GsiB precursor [K02035]
* hbpA (L63ED372_00271): Heme-binding protein A precursor [K02035]
* gsiB_2 (L63ED372_00274): Glutathione-binding protein GsiB precursor [K02035]
* dppA (L63ED372_00403): Periplasmic dipeptide transport protein precursor [K02035]
* appA (L63ED372_01226): Oligopeptide-binding protein AppA precursor [K02035]
* gsiC_1 (L63ED372_00091): Glutathione transport system permease protein GsiC [K02033]
* gsiC_2 (L63ED372_00272): Glutathione transport system permease protein GsiC [K02033]
* gsiC_3 (L63ED372_00399): Glutathione transport system permease protein GsiC [K02033]
* gsiC_4 (L63ED372_01227): Glutathione transport system permease protein GsiC [K02033]
* gsiD_1 (L63ED372_00092): Glutathione transport system permease protein GsiD [K02034]
* dppC (L63ED372_00275): Dipeptide transport system permease protein DppC [K02034]
* gsiD_2 (L63ED372_00400): Glutathione transport system permease protein GsiD [K02034]
* gsiD_3 (L63ED372_01228): Glutathione transport system permease protein GsiD [K02034]
* gsiA_1 (L63ED372_00093): Glutathione import ATP-binding protein GsiA [K02031, K02032]
* oppD_1 (L63ED372_00276): Oligopeptide transport ATP-binding protein OppD [K02031]
* ddpD (L63ED372_00401): putative D,D-dipeptide transport ATP-binding protein DdpD [K02031]
* oppD_2 (L63ED372_01229): Oligopeptide transport ATP-binding protein OppD [K02031]
* oppF_1 (L63ED372_00277): Oligopeptide transport ATP-binding protein OppF [K02032]
* oppF_3 (L63ED372_01230): Oligopeptide transport ATP-binding protein OppF [K02032]
* yidC (L63ED372_02704): Membrane protein insertase YidC [K03217]
* secE (L63ED372_03114): Protein translocase subunit SecE [K03073]
* secG (L63ED372_01823): Protein-export membrane protein SecG [K03075]
* secY (L63ED372_03089): Protein translocase subunit SecY [K03076]
* L63ED372_00220: preprotein translocase subunit YajC [K03210]
* secA (L63ED372_02564): Protein translocase subunit SecA [K03070; EC 7.4.2.8]
* ftsY (L63ED372_02417): Signal recognition particle receptor FtsY [K03110]
* secB (L63ED372_02494): Protein-export protein SecB [K03071]
* ffh (L63ED372_02476): Signal recognition particle protein [K03106; EC 3.6.5.4]

The pathway described above: Quorum sensing - Limnohabitans sp. 63ED37-2
KEGG pathway lih02024
Class: Cellular Processes > Cellular community - prokaryotes
